Organism: Glycine max
Source: MapMan bin assignment (MapMan store resource 533)

Genes assigned to this bin (20):
- LOC100809068 (probable protein phosphatase 2C 65)
- LOC100788149 (probable protein phosphatase 2C 52)
- LOC100795893 (probable protein phosphatase 2C 72)
- LOC100790373 (probable protein phosphatase 2C 33)
- LOC100816587 (probable protein phosphatase 2C 65)
- LOC100793051 (probable protein phosphatase 2C 34)
- LOC100794039 (probable protein phosphatase 2C 73-like)
- LOC100798340 (probable protein phosphatase 2C 52)
- LOC100801309 (probable protein phosphatase 2C 34)
- LOC100814087 (probable protein phosphatase 2C 34)
- LOC100808955 (probable protein phosphatase 2C 34)
- LOC100817397 (putative protein phosphatase 2C)
- LOC100783603 (probable protein phosphatase 2C 65)
- LOC102664346 (probable protein phosphatase 2C 6)
- LOC100777448 (probable protein phosphatase 2C 52)
- LOC100816114 (probable protein phosphatase 2C 33)
- LOC100782003 (probable protein phosphatase 2C 33)
- LOC100810538 (probable protein phosphatase 2C 33)
- LOC100815312 (probable protein phosphatase 2C 72)
- LOC100813306 (probable protein phosphatase 2C 52)

MapMan bin: Protein modification > phosphorylation > protein serine/threonine phosphatase superfamily > PPM/PP2C Mn/Mg-dependent phosphatase families > clade E phosphatase
Identifier: 18.4.25.2.5
Parent bin: Protein modification > phosphorylation > protein serine/threonine phosphatase superfamily > PPM/PP2C Mn/Mg-dependent phosphatase families
